Betaine biosynthesis via choline pathway in Venturia nashicola

Class: Amine and polyamine biosynthesis. Proteins placed by automatic annotation (unreviewed entries).

Sub-pathway: betaine aldehyde from choline (monooxygenase route)
Step 1 of 1: choline monooxygenase (EC 1.14.15.7). Genes: E6O75_ATG10119 (A0A4Z1NGS3), E6O75_ATG05297 (A0A4Z1NWJ0)
  choline + 2 reduced [2Fe-2S]-[ferredoxin] + O2 + 2 H(+) = betaine aldehyde hydrate + 2 oxidized [2Fe-2S]-[ferredoxin] + H2O [RHEA:17769]
